# O-Antigen nucleotide sugar biosynthesis - Saprospira grandis
KEGG pathway sgn00541
Organism: Saprospira grandis (Prokaryotes > Bacteria > Bacteroidota > Saprospira)
Genes are placed on KEGG's reference pathway by orthology. The organism may not use every step.
Class: Metabolism > Glycan biosynthesis and metabolism

The O-antigen is a repetitive glycan polymer with a repeat unit of two to six sugar residues, and comprises the outermost and immunogenic domain of the lipopolysaccharide (map00540). Most of the sugar residues are derived from nucleotide sugars and the genes for their biosynthesis seem to be well conserved among Gram-negative bacterial species. They include UDP-sugars synthesized from Glc-1P via UDP-Glc or from GlcNAc-1P via UDP-GlcNAc, GDP-sugars synthesized from Fru-6P via GDP-Man, and dTDP-sugars and CDP-sugars synthesized from Glc-1P via dTDP-Glc and CDP-Glc, respectively. CMP-sugars are also synthesized from UDP-GlcNAc. The O-antigen nucleotide sugar biosynthesis genes often form gene clusters with glycosyltransferase genes and other processing genes such as for translocation and polymerization.

## CMP-KDO biosynthesis, ribulose-5P => CMP-KDO (module M00063, complete in this genome)
(1) D-Ribulose 5-phosphate <=> D-Arabinose 5-phosphate. D-Arabinose 5-phosphate <=> D-Ribulose 5-phosphate (R01530, EC 5.3.1.13). Catalysed by arabinose-5-phosphate isomerase: SGRA_2276.
(2) D-Arabinose 5-phosphate => 3-Deoxy-D-manno-octulosonate 8-phosphate. 3-Deoxy-D-manno-octulosonate 8-phosphate + Orthophosphate <=> Phosphoenolpyruvate + D-Arabinose 5-phosphate + H2O (R03254, EC 2.5.1.55). Catalysed by 2-dehydro-3-deoxyphosphooctonate aldolase (KDO 8-P synthase): kdsA (SGRA_2300).
(3) 3-Deoxy-D-manno-octulosonate 8-phosphate => 3-Deoxy-D-manno-octulosonate. 3-Deoxy-D-manno-octulosonate 8-phosphate + H2O <=> 3-Deoxy-D-manno-octulosonate + Orthophosphate (R03350, EC 3.1.3.45). Catalysed by 3-deoxy-D-manno-octulosonate 8-phosphate phosphatase (KDO 8-P phosphatase): kdsC (SGRA_0253).
(4) 3-Deoxy-D-manno-octulosonate => CMP-3-deoxy-D-manno-octulosonate. CTP + 3-Deoxy-D-manno-octulosonate <=> Diphosphate + CMP-3-deoxy-D-manno-octulosonate (R03351, EC 2.7.7.38). Catalysed by 3-deoxy-manno-octulosonate cytidylyltransferase (CMP-KDO synthetase): kdsB (SGRA_3784).

## dTDP-L-Rha biosynthesis, Glc-1P => dTDP-L-Rha (module M00793, complete in this genome)
(1) D-Glucose 1-phosphate => dTDP-glucose. dTTP + D-Glucose 1-phosphate <=> Diphosphate + dTDP-glucose (R02328, EC 2.7.7.24). Catalysed by glucose-1-phosphate thymidylyltransferase: rfbA (SGRA_2464), rfbA (SGRA_3084), SGRA_3842.
(2) dTDP-glucose => dTDP-4-oxo-6-deoxy-D-glucose. dTDP-glucose <=> dTDP-4-oxo-6-deoxy-D-glucose + H2O (R06513, EC 4.2.1.46). Catalysed by dTDP-glucose 4,6-dehydratase: rfbB (SGRA_1725), rfbB (SGRA_1726).
(3) dTDP-4-oxo-6-deoxy-D-glucose <=> dTDP-4-dehydro-beta-L-rhamnose (R06514, EC 5.1.3.13). Catalysed by dTDP-4-dehydrorhamnose 3,5-epimerase: rfbC (SGRA_0903).
(4) dTDP-4-dehydro-beta-L-rhamnose => dTDP-L-rhamnose. dTDP-L-rhamnose + NADP+ <=> dTDP-4-dehydro-beta-L-rhamnose + NADPH + H+ (R02777, EC 1.1.1.133). Catalysed by dTDP-4-dehydrorhamnose reductase: rfbD (SGRA_0902), rfbD (SGRA_3057).

## UDP-GalNAcA biosynthesis, UDP-GlcNAc => UDP-GalNAcA (module M01036, complete in this genome)
(1) UDP-N-acetyl-alpha-D-glucosamine => UDP-N-acetyl-2-amino-2-deoxy-D-glucuronate. UDP-N-acetyl-alpha-D-glucosamine + 2 NAD+ + H2O <=> UDP-N-acetyl-2-amino-2-deoxy-D-glucuronate + 2 NADH + 2 H+ (R00421, EC 1.1.1.136). Catalysed by UDP-N-acetyl-D-glucosamine/UDP-N-acetyl-D-galactosamine dehydrogenase: wbpO (SGRA_3991).
(2) UDP-N-acetyl-2-amino-2-deoxy-D-glucuronate <=> UDP-N-acetyl-D-galactosaminuronic acid (R08706, EC 5.1.3.45). Catalysed by UDP-N-acetylglucosamine/UDP-N-acetyl-alpha-D-glucosaminouronate 4-epimerase: galE (SGRA_1906).
(3) From the substrate of step 1: UDP-N-acetyl-alpha-D-glucosamine <=> UDP-N-acetyl-D-galactosamine (R00418, EC 5.1.3.7). Catalysed by UDP-N-acetylglucosamine/UDP-N-acetyl-alpha-D-glucosaminouronate 4-epimerase: galE.
(4) UDP-N-acetyl-D-galactosamine => UDP-N-acetyl-D-galactosaminuronic acid. UDP-N-acetyl-D-galactosamine + 2 NAD+ + H2O <=> UDP-N-acetyl-D-galactosaminuronic acid + 2 NADH + 2 H+ (R06894, EC 1.1.1.-). Catalysed by UDP-N-acetyl-D-glucosamine/UDP-N-acetyl-D-galactosamine dehydrogenase: wbpO.

## GDP-L-Fuc biosynthesis, GDP-Man => GDP-L-Fuc (module M01016, complete in this genome)
(1) GDP-mannose => GDP-4-dehydro-6-deoxy-D-mannose. GDP-mannose <=> GDP-4-dehydro-6-deoxy-D-mannose + H2O (R00888, EC 4.2.1.47). Catalysed by GDPmannose 4,6-dehydratase: gmd (SGRA_3600).
(2) GDP-4-dehydro-6-deoxy-D-mannose => GDP-L-fucose. GDP-L-fucose + NADP+ <=> GDP-4-dehydro-6-deoxy-D-mannose + NADPH + H+ (R05692, EC 1.1.1.271). Catalysed by GDP-L-fucose synthase: fcl (SGRA_3599).

## UDP-ManNAc3NAcA biosynthesis, UDP-GlcNAc => UDP-ManNAc3NAcA (module M01035, partly present)
(1) UDP-N-acetyl-alpha-D-glucosamine => UDP-N-acetyl-2-amino-2-deoxy-D-glucuronate. Reaction R00421 (wbpO), as in step 1 of module M01036.
(2) UDP-N-acetyl-2-amino-2-deoxy-D-glucuronate => UDP-2-acetamido-2-deoxy-alpha-D-ribo-hex-3-uluronate. UDP-N-acetyl-2-amino-2-deoxy-D-glucuronate + NAD+ <=> UDP-2-acetamido-2-deoxy-alpha-D-ribo-hex-3-uluronate + NADH + H+ (R10140, EC 1.1.1.335). Catalysed by UDP-N-acetyl-2-amino-2-deoxyglucuronate dehydrogenase: SGRA_4064.
(3) UDP-2-acetamido-2-deoxy-alpha-D-ribo-hex-3-uluronate => UDP-2-acetamido-3-amino-2,3-dideoxy-alpha-D-glucuronate. UDP-2-acetamido-2-deoxy-alpha-D-ribo-hex-3-uluronate + L-Glutamate <=> UDP-2-acetamido-3-amino-2,3-dideoxy-alpha-D-glucuronate + 2-Oxoglutarate (R10141, EC 2.6.1.98). Catalysed by UDP-2-acetamido-2-deoxy-ribo-hexuluronate aminotransferase: SGRA_1930.
(4) UDP-2-acetamido-3-amino-2,3-dideoxy-alpha-D-glucuronate => UDP-2,3-diacetamido-2,3-dideoxy-alpha-D-glucuronate. Acetyl-CoA + UDP-2-acetamido-3-amino-2,3-dideoxy-alpha-D-glucuronate <=> CoA + UDP-2,3-diacetamido-2,3-dideoxy-alpha-D-glucuronate (R10100, EC 2.3.1.201). Catalysed by UDP-2-acetamido-3-amino-2,3-dideoxy-glucuronate N-acetyltransferase: SGRA_0090.
(5) UDP-2,3-diacetamido-2,3-dideoxy-alpha-D-glucuronate => UDP-2,3-diacetamido-2,3-dideoxy-alpha-D-mannuronate. Reaction R09600. No gene is listed for this step.

## Further reactions
* UDP-glucose => UDP-glucuronate. UDP-glucose + H2O + 2 NAD+ <=> UDP-glucuronate + 2 NADH + 2 H+ (R00286, EC 1.1.1.22). Catalysed by UDPglucose 6-dehydrogenase: ugd (SGRA_1727).
* dTDP-4-oxo-6-deoxy-D-glucose => dTDP-4-amino-4,6-dideoxy-D-galactose. dTDP-4-amino-4,6-dideoxy-D-galactose + 2-Oxoglutarate <=> dTDP-4-oxo-6-deoxy-D-glucose + L-Glutamate (R04438, EC 2.6.1.59). Catalysed by dTDP-4-amino-4,6-dideoxygalactose transaminase: rffA (SGRA_3456).
* D-Mannose 1-phosphate <=> GDP-mannose. GTP + D-Mannose 1-phosphate <=> Diphosphate + GDP-mannose (R00885, EC 2.7.7.13). Catalysed by mannose-1-phosphate guanylyltransferase: manC (SGRA_1867).

## Compounds on the reference map, across all species
UDP-glucose; UDP-N-acetyl-alpha-D-glucosamine; UDP-alpha-D-galactose; D-Fructose 6-phosphate; GDP-mannose; D-Glucose 1-phosphate; CMP-N-acetylneuraminate; UDP-glucuronate; UDP-N-acetyl-D-galactosamine; N-Acetylneuraminate; D-Mannose 6-phosphate; GDP-L-fucose; CDP-glucose; UDP-D-galacturonate; D-Mannose 1-phosphate; N-Acetyl-D-mannosamine; dTDP-4-dehydro-beta-L-rhamnose; dTDP-glucose; UDP-N-acetyl-D-mannosamine; CDP-4-dehydro-6-deoxy-D-glucose; GDP-4-dehydro-6-deoxy-D-mannose; CDP-abequose; UDP-L-iduronate; GDP-6-deoxy-D-talose; GDP-6-deoxy-D-mannose; dTDP-6-deoxy-beta-L-talose; dTDP-L-rhamnose; CDP-3,6-dideoxy-D-glucose; CDP-3,6-dideoxy-D-mannose; UDP-alpha-D-galactofuranose; dTDP-4-amino-4,6-dideoxy-D-glucose; CDP-4-dehydro-3,6-dideoxy-D-glucose; dTDP-4-amino-4,6-dideoxy-D-galactose; N-Acetyl-alpha-D-glucosamine 1-phosphate; UDP-N-acetyl-2-amino-2-deoxy-D-glucuronate; UDP-2-acetamido-4-dehydro-2,6-dideoxyglucose; UDP-2-acetamido-4-amino-2,4,6-trideoxy-alpha-D-glucose; dTDP-4-acetamido-4,6-dideoxy-D-glucose; UDP-N-acetyl-D-mannosaminouronate; dTDP-D-fucose; dTDP-4-oxo-6-deoxy-D-glucose; dTDP-3-oxo-6-deoxy-D-glucose; dTDP-3-amino-3,6-dideoxy-D-glucose; UDP-N-acetyl-D-galactosaminuronic acid; CDP-4-dehydro-3,6-dideoxy-D-glucose epimer; CDP-ascarylose; UDP-2,3-diacetamido-2,3-dideoxy-alpha-D-glucuronate; UDP-2,3-diacetamido-2,3-dideoxy-alpha-D-mannuronate; UDP-2-acetamido-2,6-dideoxy-beta-L-arabino-hexos-4-ulose; dTDP-3-amino-3,6-dideoxy-alpha-D-galactopyranose; dTDP-3-dehydro-6-deoxy-alpha-D-galactopyranose; UDP-4-amino-4,6-dideoxy-N-acetyl-beta-L-altrosamine; UDP-2,4-bis(acetamido)-2,4,6-trideoxy-beta-L-altropyranose; 2,4-Bis(acetamido)-2,4,6-trideoxy-beta-L-altropyranose; Pseudaminic acid; CMP-pseudaminic acid; dTDP-3-acetamido-3,6-dideoxy-alpha-D-galactopyranose; UDP-2-acetamido-3-amino-2,3-dideoxy-alpha-D-glucuronate; UDP-2-acetamido-2-deoxy-alpha-D-ribo-hex-3-uluronate; dTDP-4-acetamido-4,6-dideoxy-alpha-D-galactose; GDP-4-dehydro-3,6-dideoxy-alpha-D-mannose; GDP-beta-L-colitose; GDP-4-amino-4,6-dideoxy-alpha-D-mannose; GDP-4-acetamido-4,6-dideoxy-alpha-D-mannose; dTDP-alpha-D-fucofuranose; UDP-2-acetamido-2,6-dideoxy-beta-L-talose; UDP-2-acetamido-2,6-dideoxy-beta-L-lyxo-4-hexulose; UDP-N-acetyl-beta-L-fucosamine; UDP-2-acetamido-2-deoxy-alpha-D-galacturonamide; UDP-2,3-dideoxy-2-acetamido-3-acetamidino-alpha-D-mannuronic acid; UDP-2-acetamido-4-(D-alanylamino)-2,4,6-trideoxy-alpha-D-glucopyranose; UDP-2-acetamido-4-(D-alanylamino)-2,4,6-trideoxy-alpha-D-mannopyranose; 2-Acetamido-4-(D-alanylamino)-2,4,6-trideoxy-D-mannopyranose; 5-N-Acetyl-7-N-(D-alanyl)-legionaminic acid; CMP-5-N-acetyl-7-N-(D-alanyl)-legionaminic acid; UDP-2,4-diacetamido-2,4,6-trideoxy-beta-L-idose; UDP-2,4-diacetamido-2,4,6-trideoxy-beta-L-gulose; 2,4-Diacetamido-2,4,6-trideoxy-beta-L-gulose; 5,7-Diacetamido-3,5,7,9-tetradeoxy-L-glycero-D-galacto-non-2-ulosonic acid; CMP-5,7-diacetamido-3,5,7,9-tetradeoxy-L-glycero-D-galacto-non-2-ulosonic acid; dTDP-3-acetamido-3,6-dideoxy-alpha-D-glucose; UDP-2-acetamido-2,6-dideoxy-beta-L-mannose; UDP-2-acetamido-2,6-dideoxy-beta-L-glucose; UDP-2-acetamido-2,6-dideoxy-alpha-D-galactose; UDP-2-acetamido-2,6-dideoxy-alpha-D-glucose; UDP-2,6-dideoxy-2-acetamidino-beta-L-galactose; UDP-4-amino-4,6-dideoxy-N-acetyl-beta-L-idosamine; GDP-N-formyl-alpha-D-perosamine; UDP-2-acetamido-4-amino-2,4,6-trideoxy-D-galactose; UDP-2-acetamido-2-deoxy-L-altruronic acid

## Modules complete in this genome
* CMP-KDO biosynthesis, ribulose-5P => CMP-KDO (M00063)
* dTDP-L-Rha biosynthesis, Glc-1P => dTDP-L-Rha (M00793)
* GDP-L-Fuc biosynthesis, GDP-Man => GDP-L-Fuc (M01016)
* UDP-GalNAcA biosynthesis, UDP-GlcNAc => UDP-GalNAcA (M01036)

## Related pathways
* Amino sugar and nucleotide sugar metabolism
